IMP biosynthesis via salvage pathway in Anaerotruncus colihominis

Class: Purine metabolism. Proteins placed by automatic annotation (unreviewed entries).

Sub-pathway: IMP from hypoxanthine
Step 1 of 1: hypoxanthine phosphoribosyltransferase (EC 2.4.2.8). Genes: hpt (D0435_12515, A0A845QJV1)
  IMP + diphosphate = hypoxanthine + 5-phospho-alpha-D-ribose 1-diphosphate [RHEA:17973]
  GMP + diphosphate = guanine + 5-phospho-alpha-D-ribose 1-diphosphate [RHEA:25424]
Step 1 of 1: hypoxanthine phosphoribosyltransferase (EC 2.4.2.8). Genes: B5F11_08300 (A0A1Y4N2Y4)
  GMP + diphosphate = guanine + 5-phospho-alpha-D-ribose 1-diphosphate [RHEA:25424]
  IMP + diphosphate = hypoxanthine + 5-phospho-alpha-D-ribose 1-diphosphate [RHEA:17973]
